Organism: Mus musculus (translated from human by orthology)
Evidence: text mining, prediction, high-throughput screens or automatic expansion of pathway diagrams; not curated as such by hand

Text-mined or predicted regulation:
Transcription factors without a cited paper, each regulates transcription of [this gene product]: Ctcf, Egr1, Ets1, Foxa1, Prdm14, Runx1 [PAZAR, DoRothEA confidence D]

Target: Med6
Identifier: Q921D4
Protein name: Mediator of RNA polymerase II transcription subunit 6